Organism: Winslowiella iniecta. Proteins placed by automatic annotation (unreviewed entries).

Sub-pathway: sulfite from sulfate
Step 1 of 3: sulfate adenylyltransferase (EC 2.7.7.4). Genes: cysD (NG42_13585, A0A0L7TC84)
  sulfate + ATP + H(+) = adenosine 5'-phosphosulfate + diphosphate [RHEA:18133]
Step 2 of 3: adenylyl-sulfate kinase (EC 2.7.1.25). Genes: cysC (NG42_13595, A0A0L7T1S9)
  adenosine 5'-phosphosulfate + ATP = 3'-phosphoadenylyl sulfate + ADP + H(+) [RHEA:24152]
Step 3 of 3: phosphoadenylyl-sulfate reductase (thioredoxin) (EC 1.8.4.8). Genes: cysH (NG42_13560, A0A0L7TC79)
  [thioredoxin]-disulfide + sulfite + adenosine 3',5'-bisphosphate + 2 H(+) = [thioredoxin]-dithiol + 3'-phosphoadenylyl sulfate [RHEA:11724]

Sub-pathway: hydrogen sulfide from sulfite (NADPH route)
Step 1 of 1: assimilatory sulfite reductase (NADPH) (EC 1.8.1.2). Genes: cysJ (NG42_13550, A0A0L7T1G5), NG42_05430 (A0A0L7T7B2), cysI (NG42_13555, A0A0L7TC90)
  hydrogen sulfide + 3 NADP(+) + 3 H2O = sulfite + 3 NADPH + 4 H(+) [RHEA:13801]

Pathway: hydrogen sulfide biosynthesis (sulfur metabolism) in Winslowiella iniecta.
